IMP biosynthesis via de novo pathway in Aliidiomarina shirensis

Class: Purine metabolism. Proteins placed by automatic annotation (unreviewed entries).

Sub-pathway: IMP from 5-formamido-1-(5-phospho-D-ribosyl)imidazole-4-carboxamide
Step 1 of 1: IMP cyclohydrolase (EC 3.5.4.10); phosphoribosylaminoimidazolecarboxamide formyltransferase (EC 2.1.2.3). Genes: purH (CWE13_07600, A0A432WSG3)
  IMP + H2O = 5-formamido-1-(5-phospho-D-ribosyl)imidazole-4-carboxamide [RHEA:18445]
  (6R)-10-formyltetrahydrofolate + 5-amino-1-(5-phospho-beta-D-ribosyl)imidazole-4-carboxamide = 5-formamido-1-(5-phospho-D-ribosyl)imidazole-4-carboxamide + (6S)-5,6,7,8-tetrahydrofolate [RHEA:22192]

Sub-pathway: N(1)-(5-phospho-D-ribosyl)glycinamide from 5-phospho-alpha-D-ribose 1-diphosphate
Step 1 of 2: amidophosphoribosyltransferase (EC 2.4.2.14). Genes: purF (CWE13_03945, A0A432WYD7)
  5-phospho-beta-D-ribosylamine + L-glutamate + diphosphate = 5-phospho-alpha-D-ribose 1-diphosphate + L-glutamine + H2O [RHEA:14905]
Step 2 of 2: phosphoribosylamine--glycine ligase (EC 6.3.4.13). Genes: purD (CWE13_07610, A0A432WTC1)
  5-phospho-beta-D-ribosylamine + glycine + ATP = N(1)-(5-phospho-beta-D-ribosyl)glycinamide + ADP + phosphate + H(+) [RHEA:17453]

Sub-pathway: N(2)-formyl-N(1)-(5-phospho-D-ribosyl)glycinamide from N(1)-(5-phospho-D-ribosyl)glycinamide (10-formyl THF route)
Step 1 of 1: phosphoribosylglycinamide formyltransferase 1 (EC 2.1.2.2). Genes: purN (CWE13_00270, A0A432WWI4)
  N(1)-(5-phospho-beta-D-ribosyl)glycinamide + (6R)-10-formyltetrahydrofolate = N(2)-formyl-N(1)-(5-phospho-beta-D-ribosyl)glycinamide + (6S)-5,6,7,8-tetrahydrofolate + H(+) [RHEA:15053]

Sub-pathway: 5-amino-1-(5-phospho-D-ribosyl)imidazole from N(2)-formyl-N(1)-(5-phospho-D-ribosyl)glycinamide
Step 1 of 2: phosphoribosylformylglycinamidine synthase (EC 6.3.5.3). Genes: purL (CWE13_05480, A0A432WUG3)
  N(2)-formyl-N(1)-(5-phospho-beta-D-ribosyl)glycinamide + L-glutamine + ATP + H2O = 2-formamido-N(1)-(5-O-phospho-beta-D-ribosyl)acetamidine + L-glutamate + ADP + phosphate + H(+) [RHEA:17129]
Step 2 of 2: phosphoribosylformylglycinamidine cyclo-ligase (EC 6.3.3.1). Genes: purM (CWE13_00275, A0A432WWH6)
  2-formamido-N(1)-(5-O-phospho-beta-D-ribosyl)acetamidine + ATP = 5-amino-1-(5-phospho-beta-D-ribosyl)imidazole + ADP + phosphate + H(+) [RHEA:23032]

Sub-pathway: 5-amino-1-(5-phospho-D-ribosyl)imidazole-4-carboxylate from 5-amino-1-(5-phospho-D-ribosyl)imidazole (N5-CAIR route)
Step 1 of 2: 5-(carboxyamino)imidazole ribonucleotide synthase (EC 6.3.4.18). Genes: purK (CWE13_07300, A0A432WVE6)
  5-amino-1-(5-phospho-beta-D-ribosyl)imidazole + hydrogencarbonate + ATP = 5-carboxyamino-1-(5-phospho-D-ribosyl)imidazole + ADP + phosphate + 2 H(+) [RHEA:19317]
Step 2 of 2: 5-(carboxyamino)imidazole ribonucleotide mutase (EC 5.4.99.18). Genes: purE (CWE13_07295, A0A432WVF0)
  5-carboxyamino-1-(5-phospho-D-ribosyl)imidazole + H(+) = 5-amino-1-(5-phospho-D-ribosyl)imidazole-4-carboxylate [RHEA:13193]

Sub-pathway: 5-amino-1-(5-phospho-D-ribosyl)imidazole-4-carboxamide from 5-amino-1-(5-phospho-D-ribosyl)imidazole-4-carboxylate
Step 1 of 2: phosphoribosylaminoimidazolesuccinocarboxamide synthase (EC 6.3.2.6). Genes: purC (CWE13_02420, A0A432WXP1)
  5-amino-1-(5-phospho-D-ribosyl)imidazole-4-carboxylate + L-aspartate + ATP = (2S)-2-[5-amino-1-(5-phospho-beta-D-ribosyl)imidazole-4-carboxamido]succinate + ADP + phosphate + 2 H(+) [RHEA:22628]
Step 2 of 2: adenylosuccinate lyase (EC 4.3.2.2). Genes: CWE13_01605 (A0A432WX75)
  N(6)-(1,2-dicarboxyethyl)-AMP = fumarate + AMP [RHEA:16853]
  (2S)-2-[5-amino-1-(5-phospho-beta-D-ribosyl)imidazole-4-carboxamido]succinate = 5-amino-1-(5-phospho-beta-D-ribosyl)imidazole-4-carboxamide + fumarate [RHEA:23920]
